Serotonin biosynthesis in Loxia leucoptera

Class: Aromatic compound metabolism. Proteins placed by automatic annotation (unreviewed entries).

Sub-pathway: serotonin from L-tryptophan
Step 1 of 2: tryptophan 5-monooxygenase (EC 1.14.16.4). Genes: Tph2 (LOXLEU_R00274, A0A7K9GSS9), Tph1 (LOXLEU_R08066, A0A7K9H3E5)
  (6R)-L-erythro-5,6,7,8-tetrahydrobiopterin + L-tryptophan + O2 = 5-hydroxy-L-tryptophan + (4aS,6R)-4a-hydroxy-L-erythro-5,6,7,8-tetrahydrobiopterin [RHEA:16709]
